MapMan bin: Protein biosynthesis > organelle machinery > mitochondrial ribosome > large ribosomal subunit proteome > component mtRPL21
Species: Lolium perenne
Database: MapMan bin assignment (PLAZA 5.0)
Identifier: 17.7.1.1.20
Parent bin: Protein biosynthesis > organelle machinery > mitochondrial ribosome > large ribosomal subunit proteome

Genes assigned to this bin (1):
- V3.Lp_chr1_0G17982
